# Enzyme classification > EC_3 hydrolases > EC_3.1 hydrolase acting on ester bond

Organism: Arabidopsis thaliana
Source: MapMan bin assignment (PLAZA 5.0)

Genes assigned to this bin (19):
BFN1 AT4G17483 AT4G13360 AT4G17470 AT3G24360 AT5G16870 SFGH AT3G03010 ENDO4 AT4G32900 AT3G60340 ENDO2 ENDO5 AT5G47340 ENDO3 AT5G47330 AT5G47350 AT5G64380 AT4G17480

Identifier: 50.3.1
Parent bin: Enzyme classification > EC_3 hydrolases
